Solute transport > primary active transport > V-type ATPase complex > peripheral V1 subcomplex > subunit C
Oryza alta, MapMan bin assignment (PLAZA 5.0)

Identifier: 24.1.1.2.3
Parent bin: Solute transport > primary active transport > V-type ATPase complex > peripheral V1 subcomplex

Genes assigned to this bin (2):
- GWHGAZTO036489
- GWHGAZTO085384
